# Nucleocytoplasmic transport - Felis catus (domestic cat)
KEGG pathway fca03013
Organism: Felis catus (domestic cat) (Eukaryotes > Animals > Mammals > Carnivora)
Projected from a reference pathway through KEGG orthologs, so not all of it need apply to this organism.
Class: Genetic Information Processing > Translation

The exchange of molecules between the nucleus and cytoplasm is mediated through nuclear pore complexes (NPCs) embedded in the nuclear envelope. The NPC is composed of highly conserved, distinct structural modules: the inner pore ring, the cytoplasmic and nuclear rings as well as the cytoplasmic filaments and the nuclear basket. Nuclear transport receptors (e.g. importins and exportins) mediate translocation of cargos through the NPC. Cargo proteins harbouring a nuclear export signal (NES) bind to exportins and Ran-GTP to form an export complex in the nucleoplasm. Nuclear export of bulk mRNA is provided by the non-karyopherin transport proteins TAP-p15 in a Ran-GTP-independent manner. Several EJC factors are known to function in mRNA export.

## Genes
  AAAS (101085052): aladin isoform X1 [K14320]
  NUP42 (101089759): nucleoporin-like protein 2 [K14321]
  GLE1 (101080492): nucleoporin GLE1 isoform X1 [K18723]
  DDX19A (101087286): ATP-dependent RNA helicase DDX19A isoform X1 [K18655; EC 5.6.2.7]
  101087696: ATP-dependent RNA helicase DDX19B isoform X2 [K18655; EC 5.6.2.7]
  RAE1 (101089760): mRNA export factor [K14298]
  NUP98 (101086674): nuclear pore complex protein Nup98-Nup96 isoform X1 [K14297]
  NUP214 (101099000): LOW QUALITY PROTEIN: nuclear pore complex protein Nup214 [K14317]
  NUP88 (101090055): nuclear pore complex protein Nup88 isoform X1 [K14318]
  RANBP2 (101094012): LOW QUALITY PROTEIN: E3 SUMO-protein ligase RanBP2 [K12172; EC 2.3.2.-]
  RANGAP1 (101099987): ran GTPase-activating protein 1 isoform X1 [K14319]
  UBE2I (101085770): SUMO-conjugating enzyme UBC9 [K10577]
  SUMO3 (101087771): small ubiquitin-related modifier 3 [K12160]
  SUMO2 (101094221): small ubiquitin-related modifier 2 isoform X1 [K12160]
  101101037: small ubiquitin-related modifier 2 [K12160]
  101083390: LOW QUALITY PROTEIN: small ubiquitin-related modifier 1-like [K12160]
  101086141: uncharacterized protein LOC101086141 [K12160]
  SUMO1 (101095673): small ubiquitin-related modifier 1 [K12160]
  101098816: small ubiquitin-related modifier 2-like [K12160]
  NUP160 (101097915): LOW QUALITY PROTEIN: nuclear pore complex protein Nup160 [K14303]
  NUP85 (101098345): nuclear pore complex protein Nup85 isoform X2 [K14304]
  SEC13 (101087389): protein SEC13 homolog isoform X2 [K14004]
  NUP107 (101096904): nuclear pore complex protein Nup107 isoform X1 [K14301]
  NUP133 (101092546): nuclear pore complex protein Nup133 isoform X1 [K14300]
  SEH1L (101094793): nucleoporin SEH1 isoform X2 [K14299]
  NUP43 (101099884): nucleoporin Nup43 [K14305]
  NUP37 (101100740): nucleoporin Nup37 [K14302]
  AHCTF1 (101088452): protein ELYS isoform X1 [K25129]
  NUP62 (101093159): nuclear pore glycoprotein p62 [K14306]
  NUP62CL (101085276): nucleoporin-62 C-terminal-like protein isoform X2 [K14306]
  NUP58 (101085340): nucleoporin p58/p45 isoform X1 [K14307]
  NUP54 (101099203): nucleoporin p54 isoform X2 [K14308]
  NUP205 (101097383): nuclear pore complex protein Nup205 [K14310]
  NUP188 (101094303): nucleoporin NUP188 homolog isoform X1 [K14311]
  NUP155 (101096702): LOW QUALITY PROTEIN: nuclear pore complex protein Nup155 [K14312]
  NUP93 (101081850): nuclear pore complex protein Nup93 isoform X1 [K14309]
  NUP35 (101085060): nucleoporin NUP53 isoform X1 [K14313]
  NDC1 (101094524): nucleoporin NDC1 [K14315]
  NUP210L (101086449): nuclear pore membrane glycoprotein 210-like isoform X9 [K14314]
  NUP210 (101083917): nuclear pore membrane glycoprotein 210 isoform X1 [K14314]
  POM121C (101092160): nuclear envelope pore membrane protein POM 121C isoform X1 [K14316]
  POM121L2 (105260547): POM121-like protein 2 [K14316]
  TMEM33 (101092851): transmembrane protein 33 isoform X1 [K20724]
  TPR (101082873): nucleoprotein TPR isoform X1 [K09291]
  NUP50 (101088593): LOW QUALITY PROTEIN: nuclear pore complex protein Nup50 [K14295]
  NUP153 (101100133): nuclear pore complex protein Nup153 isoform X1 [K14296]
  SENP2 (101083362): sentrin-specific protease 2 isoform X1 [K03345; EC 3.4.22.68]
  KPNA1 (101086837): importin subunit alpha-5 isoform X2 [K23940]
  KPNA2 (101085417): importin subunit alpha-1 [K15043]
  KPNA7 (101095459): importin subunit alpha-8 [K15043]
  KPNA4 (101082935): LOW QUALITY PROTEIN: importin subunit alpha-3 [K23583]
  KPNA3 (101099351): importin subunit alpha-4 [K23583]
  KPNA5 (101092365): LOW QUALITY PROTEIN: importin subunit alpha-6 [K15042]
  KPNA6 (101097823): importin subunit alpha-7 isoform X1 [K15042]
  KPNB1 (101086517): importin subunit beta-1 [K14293]
  TNPO1 (101096201): transportin-1 isoform X1 [K18752]
  TNPO2 (101084858): LOW QUALITY PROTEIN: transportin-2 [K18727]
  TNPO3 (101082893): transportin-3 isoform X1 [K15436]
  IPO4 (101101475): importin-4 [K20221]
  IPO5 (101097780): importin-5 [K20222]
  IPO7 (101091652): importin-7 [K20223]
  IPO8 (101087586): importin-8 isoform X1 [K18755]
  IPO9 (101097122): importin-9 [K20224]
  IPO11 (105260725): importin-11 isoform X1 [K25201]
  IPO13 (101083864): importin-13 isoform X2 [K25202]
  SNUPN (101097979): snurportin-1 [K13151]
  XPO1 (101084532): exportin-1 isoform X2 [K14290]
  CSE1L (101081375): exportin-2 isoform X2 [K18423]
  XPOT (101087416): exportin-T [K14288]
  XPO4 (101083313): exportin-4 isoform X1 [K25203]
  XPO5 (101088409): exportin-5 isoform X1 [K14289]
  XPO6 (101095067): exportin-6 isoform X1 [K25204]
  XPO7 (101091441): exportin-7 isoform X1 [K18460]
  RANBP17 (101099021): ran-binding protein 17 isoform X1 [K24115]
  RAN (101080666): GTP-binding nuclear protein Ran [K07936]
  EEF1A1 (493922): elongation factor 1-alpha 1 [K03231]
  101083959: elongation factor 1-alpha [K03231]
  109502152: elongation factor 1-alpha [K03231]
  EEF1A2 (101100798): elongation factor 1-alpha 2 [K03231]
  PHAX (101086872): phosphorylated adapter RNA export protein [K14291]
  NCBP1 (101082602): LOW QUALITY PROTEIN: nuclear cap-binding protein subunit 1 [K12882]
  NCBP2 (101083615): nuclear cap-binding protein subunit 2 [K12883]
  NMD3 (101082175): 60S ribosomal export protein NMD3 isoform X2 [K07562]
  RBM8A (101098563): RNA-binding protein 8A isoform X1 [K12876]
  MAGOH (101093790): protein mago nashi homolog [K12877]
  MAGOHB (101101144): protein mago nashi homolog 2 isoform X4 [K12877]
  CASC3 (101095867): protein CASC3 [K14323]
  EIF4A3 (101094465): eukaryotic initiation factor 4A-III [K13025; EC 5.6.2.7]
  ACIN1 (101092859): apoptotic chromatin condensation inducer in the nucleus isoform X1 [K12875]
  SAP18 (101083563): histone deacetylase complex subunit SAP18 isoform X4 [K14324]
  RNPS1 (101080677): RNA-binding protein with serine-rich domain 1 isoform X1 [K14325]
  PNN (101087411): pinin [K13114]
  111558772: LOW QUALITY PROTEIN: pinin-like [K13114]
  ALYREF (101100167): THO complex subunit 4 [K12881]
  UPF1 (101096043): LOW QUALITY PROTEIN: regulator of nonsense transcripts 1 [K14326; EC 5.6.2.5, 5.6.2.3]
  UPF2 (101085899): regulator of nonsense transcripts 2 [K14327]
  UPF3B (101084940): regulator of nonsense transcripts 3B isoform X2 [K14328]
  UPF3A (101099267): regulator of nonsense transcripts 3A isoform X4 [K14328]
  NXF1 (101092292): nuclear RNA export factor 1 [K14284]
  101092919: nuclear RNA export factor 2-like isoform X2 [K14284]
  101093921: nuclear RNA export factor 2 [K14284]
  105259665: nuclear RNA export factor 3-like [K14284]
  101094164: LOW QUALITY PROTEIN: nuclear RNA export factor 3-like [K14284]
  NXT1 (101085619): NTF2-related export protein 1 [K14285]
  NXT2 (101090496): NTF2-related export protein 2 isoform X1 [K14285]
  DDX39B (101083847): spliceosome RNA helicase DDX39B [K12812; EC 5.6.2.7]
  SRRM1 (101098241): LOW QUALITY PROTEIN: serine/arginine repetitive matrix protein 1 [K13171]
  101095921: serine/arginine repetitive matrix protein 1-like [K13171]
  PYM1 (101092276): partner of Y14 and mago [K14294]
  THOC1 (101094299): THO complex subunit 1 [K12878]
  THOC2 (101090337): THO complex subunit 2 isoform X9 [K12879]
  THOC5 (101087528): THO complex subunit 5 homolog isoform X1 [K13174]
  THOC6 (101099608): THO complex subunit 6 homolog isoform X2 [K13175]
  THOC7 (101086380): THO complex subunit 7 homolog [K13176]
  THOC3 (101083907): THO complex subunit 3 [K12880]
